MapMan bin: Protein modification > glycosylation > N-linked glycosylation > complex N-glycan maturation > class-I glucosidase I
Species: Zea mays
Database: MapMan bin assignment (PLAZA 5.0)
Identifier: 18.1.1.6.1
Parent bin: Protein modification > glycosylation > N-linked glycosylation > complex N-glycan maturation

Genes assigned to this bin (1):
- LOC103652327 (alpha-glucosidase 2)
